Sec pathway in Tepidimonas taiwanensis LMG 22826

Genome GCF_020162115.1 (Betaproteobacteria); 8 of 9 orthologous groups present.

- SecA, Preprotein translocase subunit SecA (COG0653): LCC91_RS08030 (WP_043700650.1, 918 aa)
- SecB, Preprotein translocase subunit SecB (COG1952): LCC91_RS07185 (WP_043700549.1, 149 aa)
- SecE, Preprotein translocase subunit SecE (COG0690): LCC91_RS13285 (WP_043702146.1, 126 aa)
- SecG, Protein translocase subunit SecG (COG1314): LCC91_RS06520 (WP_043699164.1, 116 aa)
- SecY, Preprotein translocase subunit SecY (COG0201): LCC91_RS12730 (WP_043700242.1, 438 aa)
- Srp, Signal recognition particle GTPase Srp/Ffh (COG0541): LCC91_RS08750 (WP_143898466.1, 454 aa)
- FtsY, Signal recognition particle GTPase FtsY (COG0552): LCC91_RS01630 (WP_058616295.1, 439 aa)
- YidC, Membrane protein insertase Oxa1/YidC/SpoIIIJ (COG0706): LCC91_RS13805 (WP_058615919.1, 573 aa)
Not found in this genome: Oxa1 (COG1422)
